Cellular respiration > oxidative phosphorylation > NADH dehydrogenase complex > non-core modules > beta subcomplex > component NDUFB8
Marchantia polymorpha, MapMan bin assignment (PLAZA 5.0)

Identifier: 2.4.1.4.2.6
Parent bin: Cellular respiration > oxidative phosphorylation > NADH dehydrogenase complex > non-core modules > beta subcomplex

Genes assigned to this bin (1):
- Mapoly0086s0019
